# Ascorbate and aldarate metabolism - Frondihabitans sp. PAMC 28766
KEGG pathway frp00053
Organism: Frondihabitans sp. PAMC 28766 (Prokaryotes > Bacteria > Actinomycetota > Frondihabitans)
Derived from the reference map by orthology, which does not show that the pathway is active here.
Class: Metabolism > Carbohydrate metabolism

[Reactions]
* UDP-glucose => UDP-glucuronate. UDP-glucose + H2O + 2 NAD+ <=> UDP-glucuronate + 2 NADH + 2 H+ (R00286, EC 1.1.1.22). Catalysed by UDPglucose 6-dehydrogenase: AX769_13450, AX769_18200.
* D-Glucuronate <=> L-Gulonate. L-Gulonate + NADP+ <=> D-Glucuronate + NADPH + H+ (R01481, EC 1.1.1.2). Catalysed by alcohol dehydrogenase (NADP+): AX769_17470.
* L-Gulonate <=> L-Gulono-1,4-lactone. L-Gulono-1,4-lactone + H2O <=> L-Gulonate (R02933, EC 3.1.1.17). Catalysed by gluconolactonase: AX769_20225.
* Ascorbate => L-Ascorbate 6-phosphate. Protein N(pi)-phospho-L-histidine + Ascorbate <=> Protein histidine + L-Ascorbate 6-phosphate (R07671, EC 2.7.1.194). Catalysed by ascorbate PTS system EIIA or EIIAB component: AX769_18285; ascorbate PTS system EIIB component: AX769_18280.
* L-Ribulose 5-phosphate <=> D-Xylulose 5-phosphate (R05850, EC 5.1.3.4). Catalysed by L-ribulose-5-phosphate 4-epimerase: AX769_19805.
* L-Galactose => L-Galactono-1,4-lactone. L-Galactose + NAD+ <=> L-Galactono-1,4-lactone + NADH + H+ (R07675, EC 1.1.1.122). Catalysed by D-threo-aldose 1-dehydrogenase: AX769_17045, AX769_17450, AX769_20735.
* D-Glucuronolactone <=> D-Glucarate. D-Glucuronolactone + NAD+ + 2 H2O <=> D-Glucarate + NADH + H+ (R02957, EC 1.2.1.3). Catalysed by aldehyde dehydrogenase (NAD+): AX769_00265.
* 2,5-Dioxopentanoate <=> 2-Oxoglutarate. 2,5-Dioxopentanoate + NADP+ + H2O <=> 2-Oxoglutarate + NADPH + H+ (R00264, EC 1.2.1.3). Catalysed by aldehyde dehydrogenase (NAD+): AX769_00265.
* D-Galacturonate => D-Galactaro-1,5-lactone. D-Galacturonate + NAD+ <=> D-Galactaro-1,5-lactone + NADH + H+ (R10841, EC 1.1.1.203). Catalysed by uronate dehydrogenase: AX769_09515.
